Aminoacyl-tRNA biosynthesis - Rickettsia massiliae MTU5
KEGG pathway rms00970
Organism: Rickettsia massiliae MTU5 (Prokaryotes > Bacteria > Alphaproteobacteria > Rickettsia)
Genes are placed on KEGG's reference pathway by orthology. The organism may not use every step.
Class: Genetic Information Processing > Translation

[Reactions]
- L-Tyrosine => L-Tyrosyl-tRNA(Tyr). ATP + L-Tyrosine + tRNA(Tyr) <=> AMP + Diphosphate + L-Tyrosyl-tRNA(Tyr) (R02918, EC 6.1.1.1). Catalysed by tyrosyl-tRNA synthetase: tyrS (RMA_0860).
- L-Alanine => L-Alanyl-tRNA. ATP + L-Alanine + tRNA(Ala) <=> AMP + Diphosphate + L-Alanyl-tRNA (R03038, EC 6.1.1.7). Catalysed by alanyl-tRNA synthetase: alaS (RMA_1379).
- L-Arginine => L-Arginyl-tRNA(Arg). ATP + L-Arginine + tRNA(Arg) <=> AMP + Diphosphate + L-Arginyl-tRNA(Arg) (R03646, EC 6.1.1.19). Catalysed by arginyl-tRNA synthetase: argS (RMA_0103).
- L-Asparaginyl-tRNA(Asn) => L-Aspartyl-tRNA(Asn). L-Asparaginyl-tRNA(Asn) + L-Glutamate + Orthophosphate + ADP <=> L-Aspartyl-tRNA(Asn) + L-Glutamine + ATP + H2O (R04212, EC 6.3.5.6). Catalysed by aspartyl-tRNA(Asn)/glutamyl-tRNA(Gln) amidotransferase subunit A: gatA (RMA_0202); aspartyl-tRNA(Asn)/glutamyl-tRNA(Gln) amidotransferase subunit B: gatB (RMA_0201); aspartyl-tRNA(Asn)/glutamyl-tRNA(Gln) amidotransferase subunit C: gatC (RMA_0203).
- L-Cysteine => L-Cysteinyl-tRNA(Cys). ATP + L-Cysteine + tRNA(Cys) <=> AMP + Diphosphate + L-Cysteinyl-tRNA(Cys) (R03650, EC 6.1.1.16). Catalysed by cysteinyl-tRNA synthetase: cysS (RMA_0120).
- Glutaminyl-tRNA => L-Glutamyl-tRNA(Gln). Glutaminyl-tRNA + L-Glutamate + Orthophosphate + ADP <=> L-Glutamyl-tRNA(Gln) + L-Glutamine + ATP + H2O (R03905, EC 6.3.5.7). Catalysed by aspartyl-tRNA(Asn)/glutamyl-tRNA(Gln) amidotransferase subunit A: gatA; aspartyl-tRNA(Asn)/glutamyl-tRNA(Gln) amidotransferase subunit B: gatB; aspartyl-tRNA(Asn)/glutamyl-tRNA(Gln) amidotransferase subunit C: gatC.
- Glycine => Glycyl-tRNA(Gly). ATP + Glycine + tRNA(Gly) <=> AMP + Diphosphate + Glycyl-tRNA(Gly) (R03654, EC 6.1.1.14). Catalysed by glycyl-tRNA synthetase alpha chain: glyQ (RMA_1337); glycyl-tRNA synthetase beta chain: glyS (RMA_1336).
- L-Histidine => L-Histidyl-tRNA(His). ATP + L-Histidine + tRNA(His) <=> AMP + Diphosphate + L-Histidyl-tRNA(His) (R03655, EC 6.1.1.21). Catalysed by histidyl-tRNA synthetase: hisS (RMA_0422).
- L-Isoleucine => L-Isoleucyl-tRNA(Ile). ATP + L-Isoleucine + tRNA(Ile) <=> AMP + Diphosphate + L-Isoleucyl-tRNA(Ile) (R03656, EC 6.1.1.5). Catalysed by isoleucyl-tRNA synthetase: ileS (RMA_0982).
- L-Leucine => L-Leucyl-tRNA. ATP + L-Leucine + tRNA(Leu) <=> AMP + Diphosphate + L-Leucyl-tRNA (R03657, EC 6.1.1.4). Catalysed by leucyl-tRNA synthetase: leuS (RMA_0602).
- L-Lysine => L-Lysyl-tRNA. ATP + L-Lysine + tRNA(Lys) <=> AMP + Diphosphate + L-Lysyl-tRNA (R03658, EC 6.1.1.6). Catalysed by lysyl-tRNA synthetase, class I: lysS (RMA_0525).
- L-Methionine => L-Methionyl-tRNA. ATP + L-Methionine + tRNA(Met) <=> AMP + Diphosphate + L-Methionyl-tRNA (R03659, EC 6.1.1.10). Catalysed by methionyl-tRNA synthetase: metG (RMA_1081).
- L-Methionyl-tRNA + 10-Formyltetrahydrofolate <=> Tetrahydrofolate + N-Formylmethionyl-tRNA (R03940, EC 2.1.2.9). Catalysed by methionyl-tRNA formyltransferase: fmt (RMA_0280).
- L-Phenylalanine => L-Phenylalanyl-tRNA(Phe). ATP + L-Phenylalanine + tRNA(Phe) <=> AMP + Diphosphate + L-Phenylalanyl-tRNA(Phe) (R03660, EC 6.1.1.20). Catalysed by phenylalanyl-tRNA synthetase alpha chain: pheS (RMA_0598); phenylalanyl-tRNA synthetase beta chain: pheT (RMA_0599).
- L-Proline => L-Prolyl-tRNA(Pro). ATP + L-Proline + tRNA(Pro) <=> AMP + Diphosphate + L-Prolyl-tRNA(Pro) (R03661, EC 6.1.1.15). Catalysed by prolyl-tRNA synthetase: proS (RMA_0546).
- L-Serine => L-Seryl-tRNA(Ser). ATP + L-Serine + tRNA(Ser) <=> AMP + Diphosphate + L-Seryl-tRNA(Ser) (R03662, EC 6.1.1.11). Catalysed by seryl-tRNA synthetase: serS (RMA_1233).
- L-Threonine => L-Threonyl-tRNA(Thr). ATP + L-Threonine + tRNA(Thr) <=> AMP + Diphosphate + L-Threonyl-tRNA(Thr) (R03663, EC 6.1.1.3). Catalysed by threonyl-tRNA synthetase: thrS (RMA_0304).
- L-Tryptophan => L-Tryptophanyl-tRNA(Trp). ATP + L-Tryptophan + tRNA(Trp) <=> AMP + Diphosphate + L-Tryptophanyl-tRNA(Trp) (R03664, EC 6.1.1.2). Catalysed by tryptophanyl-tRNA synthetase: trpS (RMA_0803).
- L-Valine => L-Valyl-tRNA(Val). ATP + L-Valine + tRNA(Val) <=> AMP + Diphosphate + L-Valyl-tRNA(Val) (R03665, EC 6.1.1.9). Catalysed by valyl-tRNA synthetase: valS (RMA_1087).
- L-Aspartate => L-Aspartyl-tRNA(Asp). tRNA(Asp) + L-Aspartate + ATP <=> L-Aspartyl-tRNA(Asp) + Diphosphate + AMP (R05577, EC 6.1.1.12). Catalysed by aspartyl-tRNA synthetase: aspS (RMA_0195).
- L-Glutamate => L-Glutamyl-tRNA(Glu). tRNA(Glu) + L-Glutamate + ATP <=> L-Glutamyl-tRNA(Glu) + Diphosphate + AMP (R05578, EC 6.1.1.17). Catalysed by glutamyl-tRNA synthetase: gltX1 (RMA_0462), gltX2 (RMA_0992).
- L-Serine => L-Seryl-tRNA(Sec). ATP + L-Serine + tRNA(Sec) <=> AMP + Diphosphate + L-Seryl-tRNA(Sec) (R08218, EC 6.1.1.11). Catalysed by seryl-tRNA synthetase: serS.

[Other genes on the map]
- RMA_RNA10: tRNA Asn [K14220]
- RMA_RNA14: tRNA Asp [K14221]
- RMA_RNA11: tRNA Cys [K14222]
- RMA_RNA21: tRNA Gln [K14223]
- RMA_RNA02: tRNA Glu [K14224]
- RMA_RNA31: tRNA His [K14226]
- RMA_RNA13: tRNA Ile [K14227]
- RMA_RNA12: tRNA Lys [K14229]
- RMA_RNA01: tRNA Phe [K14231]
- RMA_RNA35: tRNA Pro [K14232]
- RMA_RNA05: tRNA Trp [K14235]
- RMA_RNA29: tRNA Tyr [K14236]
